(R)-pantothenate biosynthesis in Kaistella jeonii

Class: Cofactor biosynthesis. Proteins placed by automatic annotation (unreviewed entries).

Sub-pathway: (R)-pantoate from 3-methyl-2-oxobutanoate
Step 1 of 2: 3-methyl-2-oxobutanoate hydroxymethyltransferase (EC 2.1.2.11). Genes: panB (OA86_07125, A0A0C1D694)
  (6R)-5,10-methylene-5,6,7,8-tetrahydrofolate + 3-methyl-2-oxobutanoate + H2O = 2-dehydropantoate + (6S)-5,6,7,8-tetrahydrofolate [RHEA:11824]

Sub-pathway: beta-alanine from L-aspartate
Step 1 of 1: aspartate 1-decarboxylase (EC 4.1.1.11). Genes: panD (OA86_13445, A0A0C1F7R2)
  L-aspartate + H(+) = beta-alanine + CO2 [RHEA:19497]

Sub-pathway: (R)-pantothenate from (R)-pantoate and beta-alanine
Step 1 of 1: pantoate--beta-alanine ligase (AMP-forming) (EC 6.3.2.1). Genes: panC (OA86_07685, A0A0C1FAL3)
  (R)-pantoate + beta-alanine + ATP = (R)-pantothenate + AMP + diphosphate + H(+) [RHEA:10912]
